# Coenzyme metabolism > iron-sulfur cluster assembly machinery > mitochondrial ISC system

Organism: Medicago truncatula
Source: MapMan bin assignment (PLAZA 5.0)

Coenzyme metabolism > iron-sulfur cluster assembly machinery > mitochondrial ISC system > assembly phase (12):
Medtr8g103060, Medtr7g087030, Medtr7g083770, Medtr4g131820, Medtr6g071700, Medtr0287s0050, Medtr3g077720, Medtr7g012870, Medtr6g071520, Medtr3g077730, Medtr5g014820, Medtr1g112970

Coenzyme metabolism > iron-sulfur cluster assembly machinery > mitochondrial ISC system > transfer phase (8):
Medtr1g055300 Medtr1g060070 Medtr1g069215 Medtr1g070360 Medtr2g010020 Medtr3g073070 Medtr3g078637 Medtr4g092920

Coenzyme metabolism > iron-sulfur cluster assembly machinery > mitochondrial ISC system > export machinery (5):
- Medtr0857s0010
- Medtr5g075960
- Medtr1g050465
- Medtr8g045480
- Medtr5g075955

Identifier: 7.11.2
Parent bin: Coenzyme metabolism > iron-sulfur cluster assembly machinery
Child terms with annotated genes: Coenzyme metabolism > iron-sulfur cluster assembly machinery > mitochondrial ISC system > assembly phase (12); Coenzyme metabolism > iron-sulfur cluster assembly machinery > mitochondrial ISC system > transfer phase (8); Coenzyme metabolism > iron-sulfur cluster assembly machinery > mitochondrial ISC system > export machinery (5)
